Organism: Penicillium decumbens. Proteins placed by automatic annotation (unreviewed entries).

Sub-pathway: nicotinamide D-ribonucleotide from 5-phospho-alpha-D-ribose 1-diphosphate and nicotinamide
Step 1 of 1: nicotinamide phosphoribosyltransferase (EC 2.4.2.12). Genes: PENDEC_c039G05247 (A0A1V6NRI9)
  beta-nicotinamide D-ribonucleotide + diphosphate = 5-phospho-alpha-D-ribose 1-diphosphate + nicotinamide + H(+) [RHEA:16149]

Sub-pathway: NAD(+) from nicotinamide D-ribonucleotide
Step 1 of 1: nicotinamide-nucleotide adenylyltransferase (EC 2.7.7.1). Genes: PENDEC_c012G00907 (A0A1V6PBD1)
  beta-nicotinamide D-ribonucleotide + ATP + H(+) = diphosphate + NAD(+) [RHEA:21360]

Sub-pathway: nicotinate D-ribonucleotide from nicotinate
Step 1 of 1: nicotinate phosphoribosyltransferase (EC 6.3.4.21). Genes: PENDEC_c020G05704 (A0A1V6P6H2)
  5-phospho-alpha-D-ribose 1-diphosphate + nicotinate + ATP + H2O = nicotinate beta-D-ribonucleotide + ADP + phosphate + diphosphate [RHEA:36163]

Sub-pathway: quinolinate from L-kynurenine
Step 1 of 3: kynurenine 3-monooxygenase (EC 1.14.13.9). Genes: BNA4 (PENDEC_c030G05405, A0A1V6NWH0)
  L-kynurenine + NADPH + O2 + H(+) = 3-hydroxy-L-kynurenine + NADP(+) + H2O [RHEA:20545]
Step 2 of 3: kynureninase (EC 3.7.1.3). Genes: BNA5 (PENDEC_c007G04740, A0A1V6PEG1)
  L-kynurenine + H2O = anthranilate + L-alanine + H(+) [RHEA:16813]
  3-hydroxy-L-kynurenine + H2O = 3-hydroxyanthranilate + L-alanine + H(+) [RHEA:25143]
Step 2 of 3: kynureninase (EC 3.7.1.3). Genes: BNA5 (PENDEC_c016G04447, A0A1V6P876)
  3-hydroxy-L-kynurenine + H2O = 3-hydroxyanthranilate + L-alanine + H(+) [RHEA:25143]
  L-kynurenine + H2O = anthranilate + L-alanine + H(+) [RHEA:16813]
Step 3 of 3: 3-hydroxyanthranilate 3,4-dioxygenase (EC 1.13.11.6). Genes: BNA1 (PENDEC_c003G00413, A0A1V6PJ44)
  3-hydroxyanthranilate + O2 = (2Z,4Z)-2-amino-3-carboxymuconate 6-semialdehyde [RHEA:17953]

Sub-pathway: nicotinate D-ribonucleotide from quinolinate
Step 1 of 1: nicotinate-nucleotide diphosphorylase (carboxylating) (EC 2.4.2.19). Genes: PENDEC_c003G06558 (A0A1V6PIT9)
  nicotinate beta-D-ribonucleotide + CO2 + diphosphate = quinolinate + 5-phospho-alpha-D-ribose 1-diphosphate + 2 H(+) [RHEA:12733]

Sub-pathway: deamido-NAD(+) from nicotinate D-ribonucleotide
Step 1 of 1: nicotinate-nucleotide adenylyltransferase (EC 2.7.7.18); nicotinamide-nucleotide adenylyltransferase (EC 2.7.7.1). Genes: PENDEC_c013G02705 (A0A1V6P9V7)
  nicotinate beta-D-ribonucleotide + ATP + H(+) = deamido-NAD(+) + diphosphate [RHEA:22860]
  beta-nicotinamide D-ribonucleotide + ATP + H(+) = diphosphate + NAD(+) [RHEA:21360]

Sub-pathway: NAD(+) from deamido-NAD(+) (L-Gln route)
Step 1 of 1: NAD(+) synthase (glutamine-hydrolyzing) (EC 6.3.5.1). Genes: PENDEC_c015G02255 (A0A1V6P996)
  deamido-NAD(+) + L-glutamine + ATP + H2O = L-glutamate + AMP + diphosphate + NAD(+) + H(+) [RHEA:24384]

Pathway: NAD(+) biosynthesis (cofactor biosynthesis) in Penicillium decumbens.
